Organism: Brassica rapa
Source: MapMan bin assignment (PLAZA 5.0)

Subunit U2AF1/U2AF35 (3):
BraA07t28953Z, BraA08t34564Z, BraA09t37610Z

Large subunit U2AF2/U2AF65 (8):
BraA09t38687Z, BraA01t00209Z, BraA01t03094Z, BraA09t38699Z, BraA09t37342Z, BraA01t03520Z, BraA08t34191Z, BraA09t36841Z

MapMan bin: RNA processing > pre-mRNA splicing > U2-type-intron-specific major spliceosome > U2 small nuclear ribonucleoprotein particle (snRNP) > U2AF pre-RNA splicing auxiliary factor heterodimer
Identifier: 16.2.1.2.11
Parent bin: RNA processing > pre-mRNA splicing > U2-type-intron-specific major spliceosome > U2 small nuclear ribonucleoprotein particle (snRNP)
Child terms with annotated genes: RNA processing > pre-mRNA splicing > U2-type-intron-specific major spliceosome > U2 small nuclear ribonucleoprotein particle (snRNP) > U2AF pre-RNA splicing auxiliary factor heterodimer > small subunit U2AF1/U2AF35 (3); RNA processing > pre-mRNA splicing > U2-type-intron-specific major spliceosome > U2 small nuclear ribonucleoprotein particle (snRNP) > U2AF pre-RNA splicing auxiliary factor heterodimer > large subunit U2AF2/U2AF65 (8)
